Protein modification > hydroxylation > prolyl hydroxylase
Spirodela polyrhiza, MapMan bin assignment (PLAZA 5.0)

Identifier: 18.9.1
Parent bin: Protein modification > hydroxylation

Genes assigned to this bin (9):
- Spipo2G0061100
- Spipo9G0009900
- Spipo16G0017100
- Spipo4G0045500
- Spipo27G0019700
- Spipo1G0070600
- Spipo11G0040300
- Spipo22G0008700
- Spipo17G0027300
